MapMan bin: Protein modification > glycosylation > N-linked glycosylation > paucimannosidic N-glycan formation > beta-N-acetylhexosaminidase (HEXO)
Species: Oropetium thomaeum
Database: MapMan bin assignment (PLAZA 5.0)
Identifier: 18.1.1.7.1
Parent bin: Protein modification > glycosylation > N-linked glycosylation > paucimannosidic N-glycan formation

Genes assigned to this bin (5):
Ot_Chr3_gn34060, Ot_Chr4_g00530, Ot_Chr5_g05082, Ot_Chr5_g15339, Ot_Chr7_g16623
